Chorismate biosynthesis in Anditalea andensis

Class: Metabolic intermediate biosynthesis. Proteins placed by automatic annotation (unreviewed entries).

Sub-pathway: chorismate from D-erythrose 4-phosphate and phosphoenolpyruvate
Step 3 of 7: 3-dehydroquinate dehydratase (EC 4.2.1.10). Genes: aroQ (EL17_10830, A0A074KUS0)
  3-dehydroquinate = 3-dehydroshikimate + H2O [RHEA:21096]
Step 5 of 7: shikimate kinase (EC 2.7.1.71). Genes: aroK (EL17_04010, A0A074KXZ7)
  shikimate + ATP = 3-phosphoshikimate + ADP + H(+) [RHEA:13121]
Step 6 of 7: 3-phosphoshikimate 1-carboxyvinyltransferase (EC 2.5.1.19). Genes: EL17_04775 (A0A074LM82)
  3-phosphoshikimate + phosphoenolpyruvate = 5-O-(1-carboxyvinyl)-3-phosphoshikimate + phosphate [RHEA:21256]
Step 7 of 7: chorismate synthase (EC 4.2.3.5). Genes: aroC (EL17_13160, A0A074LHM2)
  5-O-(1-carboxyvinyl)-3-phosphoshikimate = chorismate + phosphate [RHEA:21020]
